Cell division > meiotic recombination > meiotic crossover > class I interference-sensitive crossover pathway > PP4 phosphatase complex > regulatory component PP4R2
Oryza sativa Japonica Group, MapMan bin assignment (MapMan store resource 541)

Identifier: 13.3.5.1.11.2
Parent bin: Cell division > meiotic recombination > meiotic crossover > class I interference-sensitive crossover pathway > PP4 phosphatase complex

Genes assigned to this bin (1):
- LOC4340824 (uncharacterized LOC4340824)
